Organism: Psychroflexus salarius. Proteins placed by automatic annotation (unreviewed entries).

Sub-pathway: L-isoleucine from 2-oxobutanoate
Step 4 of 4: branched-chain-amino-acid transaminase (EC 2.6.1.42). Genes: SAMN05444278_10772 (A0A1M4X2B8)
  L-valine + 2-oxoglutarate = 3-methyl-2-oxobutanoate + L-glutamate [RHEA:24813]
  L-isoleucine + 2-oxoglutarate = (S)-3-methyl-2-oxopentanoate + L-glutamate [RHEA:24801]
  L-leucine + 2-oxoglutarate = 4-methyl-2-oxopentanoate + L-glutamate [RHEA:18321]

Pathway: L-isoleucine biosynthesis (amino-acid biosynthesis) in Psychroflexus salarius.
